Fatty acid beta-oxidation in Cereibacter changlensis JA139

Class: Lipid metabolism. Proteins placed by automatic annotation (unreviewed entries).

Member: 3-hydroxyacyl-CoA dehydrogenase (EC 1.1.1.35). Genes: C5F48_14060 (A0A2T4JT99), C5F48_02345 (A0A2T4JZZ7)
  a (3S)-3-hydroxyacyl-CoA + NAD(+) = a 3-oxoacyl-CoA + NADH + H(+) [RHEA:22432]
